Organism: Tritonibacter multivorans. Proteins placed by automatic annotation (unreviewed entries).

Sub-pathway: N(2)-acetyl-L-ornithine from L-glutamate
Step 1 of 4: amino-acid N-acetyltransferase (EC 2.3.1.1); glutamate N-acetyltransferase (EC 2.3.1.35). Genes: argJ (TRM7557_02459, A0A0P1GDB1)
  L-glutamate + acetyl-CoA = N-acetyl-L-glutamate + CoA + H(+) [RHEA:24292]
  N(2)-acetyl-L-ornithine + L-glutamate = N-acetyl-L-glutamate + L-ornithine [RHEA:15349]
Step 2 of 4: acetylglutamate kinase (EC 2.7.2.8). Genes: argB (TRM7557_01412, A0A0P1GQJ9)
  N-acetyl-L-glutamate + ATP = N-acetyl-L-glutamyl 5-phosphate + ADP [RHEA:14629]
Step 3 of 4: N-acetyl-gamma-glutamyl-phosphate reductase (EC 1.2.1.38). Genes: argC (TRM7557_03581, A0A0P1GI88)
  N-acetyl-L-glutamate 5-semialdehyde + phosphate + NADP(+) = N-acetyl-L-glutamyl 5-phosphate + NADPH + H(+) [RHEA:21588]
Step 4 of 4: acetylornithine transaminase (EC 2.6.1.11). Genes: argD (TRM7557_01078, A0A0P1G4R1)
  N(2)-acetyl-L-ornithine + 2-oxoglutarate = N-acetyl-L-glutamate 5-semialdehyde + L-glutamate [RHEA:18049]

Sub-pathway: carbamoyl phosphate from bicarbonate
Step 1 of 1: carbamoyl-phosphate synthase (glutamine-hydrolyzing) (EC 6.3.5.5). Genes: carA (TRM7557_00373, A0A0P1G136)
  hydrogencarbonate + L-glutamine + 2 ATP + H2O = carbamoyl phosphate + L-glutamate + 2 ADP + phosphate + 2 H(+) [RHEA:18633]
  L-glutamine + H2O = L-glutamate + NH4(+) [RHEA:15889]
Step 1 of 1: carbamoyl-phosphate synthase (glutamine-hydrolyzing) (EC 6.3.5.5); carbamoyl-phosphate synthase (ammonia) (EC 6.3.4.16). Genes: carB (TRM7557_01040, A0A0P1G4K6)
  hydrogencarbonate + L-glutamine + 2 ATP + H2O = carbamoyl phosphate + L-glutamate + 2 ADP + phosphate + 2 H(+) [RHEA:18633]
  hydrogencarbonate + NH4(+) + 2 ATP = carbamoyl phosphate + 2 ADP + phosphate + 2 H(+) [RHEA:18029]

Sub-pathway: L-arginine from L-ornithine and carbamoyl phosphate
Step 2 of 3: argininosuccinate synthase (EC 6.3.4.5). Genes: argG (TRM7557_02493, A0A0P1GDL0)
  L-citrulline + L-aspartate + ATP = 2-(N(omega)-L-arginino)succinate + AMP + diphosphate + H(+) [RHEA:10932]
Step 3 of 3: argininosuccinate lyase (EC 4.3.2.1). Genes: argH1 (TRM7557_00663, A0A0P1G2Y0)
  2-(N(omega)-L-arginino)succinate = fumarate + L-arginine [RHEA:24020]

Pathway: L-arginine biosynthesis (amino-acid biosynthesis) in Tritonibacter multivorans.
